# SNARE interactions in vesicular transport - Leucoraja erinaceus (little skate)
KEGG pathway leri04130
Organism: Leucoraja erinaceus (little skate) (Eukaryotes > Animals > other Vertebrates > Cartilaginous fishes)
Derived from the reference map by orthology, which does not show that the pathway is active here.
Class: Genetic Information Processing > Folding, sorting and degradation

## Interactions and regulation (reference wiring, genes placed by orthology)
* vamp2/vamp3 activates the complex of 129700439 [SNAP23] + 129710784 [STX1A]/129702382 [STX1B_2_3]/129709256 [STX1B_2_3].
* vamp4 activates the complex of 129700439 [SNAP23] + 129710784 [STX1A]/129702382 [STX1B_2_3]/129709256 [STX1B_2_3].
* vamp4 activates the complex of stx16 + stx6/129714520 [STX6] + vti1b/vti1a.
* ykt6 activates the complex of vti1b/vti1a + stx8 + stx7l.
* bet1l/bet1 activates the complex of 129701085 [SEC22] + gosr2 + stx5a.
* 129701085 [SEC22] activates the complex of 129701641 [SEC20] + use1 + stx18.

## Genes
* stx5a (129694552): syntaxin-5a [K08490]
* stx7l (129697249): syntaxin-7 [K08488]
* si:ch73-234b20.5 (129699396): vesicle-associated membrane protein 8 [K08512]
* stx11a (129699842): syntaxin-11a [K08487]
* vti1b (129700350): vesicle transport through interaction with t-SNAREs homolog 1B [K08493]
* 129700439: synaptosomal-associated protein 23 [K08508]
* stx6 (129701062): syntaxin-6 [K08498]
* 129701085: vesicle transport protein SEC22 [K08517]
* vamp4 (129701188): vesicle-associated membrane protein 4 [K08513]
* stx18 (129701518): syntaxin-18 [K08492]
* 129701641: protein transport protein SEC20 [K08497]
* vamp7 (129702181): vesicle-associated membrane protein 7 [K08515]
* 129702382: syntaxin 1B/2/3 [K08486]
* vamp2 (129703741): vesicle-associated membrane protein 2 [K13504]
* vti1a (129704028): vesicle transport through interaction with t-SNAREs homolog 1A isoform X1 [K08493]
* bet1l (129705540): BET1-like protein isoform X1 [K08504]
* stx16 (129707205): syntaxin-16 isoform X1 [K08489]
* stx8 (129708443): syntaxin-8 isoform X1 [K08501]
* snap29 (129709217): LOW QUALITY PROTEIN: synaptosomal-associated protein 29 [K08509]
* 129709256: syntaxin 1B/2/3 [K08486]
* gosr2 (129710214): Golgi SNAP receptor complex member 2 isoform X1 [K08496]
* 129710784: syntaxin 1A [K04560]
* gosr1 (129710883): Golgi SNAP receptor complex member 1 [K08495]
* use1 (129711103): vesicle transport protein USE1 [K08507]
* vamp3 (129711604): vesicle-associated membrane protein 3 [K13505]
* ykt6 (129713390): synaptobrevin homolog YKT6 [K08516]
* vamp8 (129713415): vesicle-associated membrane protein 8 [K08512]
* bet1 (129713550): BET1 homolog [K08504]
* stx17 (129713869): syntaxin-17 isoform X1 [K08491]
* 129714520: syntaxin 6 [K08498]
